Organism: Campylobacter novaezeelandiae. Proteins placed by automatic annotation (unreviewed entries).

Other members. Genes: DU473_03250 (A0A4Q9JUS7)

Pathway: sulfite reduction (sulfur metabolism) in Campylobacter novaezeelandiae.
